Glycerophospholipid metabolism in Vibrio parahaemolyticus PCV08 7 (part 1 of 2)
Subsystem of AGORA2 Vibrio parahaemolyticus PCV08 7, a genome-scale metabolic model of Vibrio parahaemolyticus PCV08 7, version 2.01. It holds 194 reactions and 74 genes.

- 1-Alkenyl-2-acylglycerol + CDPcholine <=> Choline plasmalogen + CMP + proton in the cytosol. CDPcholine:1-alkenyl-2-acylglycerol cholinephosphotransferase, encoded by WP_031776489.1.
- 1-alkyl-sn-glycerol 3-phosphate(1-) + Acetyl-CoA + proton <=> 2-Acetyl-1-alkyl-sn-glycero-3-phosphate + Coenzyme A in the cytosol. Acetyl-CoA:1-alkyl-sn-glycero-3-phosphate 2-O-acetyltransferase, encoded by WP_005458129.1 or VPPCV08_RS0118105.
- 14-methyl-hexa-decanoyl-ACP + Coenzyme A <=> acyl carrier protein + fa12coa,Anteiso-C17:0 CoA Anteisoheptadecanoyl-CoA in the cytosol. 14-methyl-hexa-decanoyl-ACP[acyl-carrier-protein] transferase (EC 2.3.1.180), encoded by WP_023585272.1 or VPPCV08_RS0115325.
- 2-methylbutanoyl-CoA(4-) + acyl carrier protein <=> 2-methylbutanoyl-ACP,2-methylbutyryl-ACP + Coenzyme A in the cytosol. 2-methylbutanoyl-CoA[acyl-carrier-protein] transferase (EC 2.3.1.180), encoded by WP_023585272.1 or VPPCV08_RS0115325.
- 12-methyl-tetra-decanoyl-ACP + Coenzyme A <=> acyl carrier protein + fa4coa,Anteiso-C15:0 CoA Anteisopentadecanoyl-CoA in the cytosol. 12-methyl-tetra-decanoyl-ACP[acyl-carrier-protein] transferase (EC 2.3.1.180), encoded by WP_023585272.1 or VPPCV08_RS0115325.
- acyl carrier protein + isobutyryl-CoA(4-) <=> 2-methylpropionyl-ACP,isobutyryl-ACP + Coenzyme A in the cytosol. 2-methylpropionyl-CoA[acyl-carrier-protein] transferase (EC 2.3.1.180), encoded by WP_023585272.1 or VPPCV08_RS0115325.
- 14-methyl-pentadecanoyl-ACP + Coenzyme A <=> acyl carrier protein + fa6coa,Iso-C16:0 CoA Isohexadecanoyl-CoA in the cytosol. 14-methyl-pentadecanoyl-ACP[acyl-carrier-protein] transferase (EC 2.3.1.180), encoded by VPPCV08_RS0115325 or WP_023585272.1.
- 15-methyl-hexa-decanoyl-ACP + Coenzyme A <=> acyl carrier protein + fa11coa, Iso-C17:0 CoA Isoheptadecanoyl-CoA in the cytosol. 15-methyl-hexa-decanoyl-ACP[acyl-carrier-protein] transferase (EC 2.3.1.180), encoded by VPPCV08_RS0115325 or WP_023585272.1.
- 13-methyl-tetra-decanoyl-ACP + Coenzyme A <=> acyl carrier protein + fa3coa,Iso-C15:0 CoA Isopentadecanoyl-CoA in the cytosol. 13-methyl-tetra-decanoyl-ACP[acyl-carrier-protein] transferase (EC 2.3.1.180), encoded by WP_023585272.1 or VPPCV08_RS0115325.
- 12-methyl-tridecanoyl-ACP + Coenzyme A <=> acyl carrier protein + fa1coa,Iso-C14:0 CoA Isotetradecanoyl-CoA in the cytosol. 12-methyl-tridecanoyl-ACP[acyl-carrier-protein] transferase (EC 2.3.1.180), encoded by WP_023585272.1 or VPPCV08_RS0115325.
- acyl carrier protein + Isovaleryl-CoA <=> 3-methylbutanoyl-ACP,isovaleryl-ACP + Coenzyme A in the cytosol. 3-methylbutanoyl-CoA[acyl-carrier-protein] transferase (EC 2.3.1.180), encoded by VPPCV08_RS0115325 or WP_023585272.1.
- Coenzyme A + Palmitoyl-ACP (n-C16:0ACP) <=> acyl carrier protein + Palmitoyl-CoA (n-C16:0CoA) in the cytosol. hexadecanoyl-ACP[acyl-carrier-protein] transferase (EC 2.3.1.180), encoded by VPPCV08_RS0115325 or WP_023585272.1.
- Coenzyme A + Octadecanoyl-ACP (n-C18:0ACP) <=> acyl carrier protein + Stearoyl-CoA (n-C18:0CoA) in the cytosol. stearyl-ACP[acyl-carrier-protein] transferase (EC 2.3.1.180), encoded by WP_023585272.1 or VPPCV08_RS0115325.
- Coenzyme A + Myristoyl-ACP (n-C14:0ACP) <=> acyl carrier protein + Tetradecanoyl-CoA (n-C14:0CoA) in the cytosol. tetradecanoyl-ACP[acyl-carrier-protein] transferase (EC 2.3.1.180), encoded by VPPCV08_RS0115325 or WP_023585272.1.
- 1-tetradecanoyl-sn-glycerol 3-phosphate + Tetradecanoyl-CoA (n-C14:0CoA) => Coenzyme A + 1,2-ditetradecanoyl-sn-glycerol 3-phosphate in the cytosol. myristoyl-1-acylglycerol-3-phosphate O-acyltransferase (EC 2.3.1.51), encoded by VPPCV08_RS0118530 or WP_020840295.1 or WP_023584157.1 or WP_005455109.1 or VPPCV08_RS0119320 or VPPCV08_RS0104635.
- CTP + proton + 1,2-ditetradecanoyl-sn-glycerol 3-phosphate => CDP-1,2-ditetradecanoylglycerol + Diphosphate in the cytosol. CDP-diacylglycerol synthetase (n-C14:0) (EC 2.7.7.41), encoded by VPPCV08_RS0104065.
- CDP-1,2-ditetradecanoylglycerol + Glycerol 3-phosphate => CMP + proton + Phosphatidylglycerophosphate (ditetradecanoyl, n-C14:0) in the cytosol. Phosphatidylglycerol synthase (n-C14:0) (EC 2.7.8.5), encoded by WP_005494716.1 or VPPCV08_RS0115855.
- Water + Phosphatidylglycerophosphate (ditetradecanoyl, n-C14:0) => Phosphatidylglycerol (ditetradecanoyl, n-C14:0) + hydrogenphosphate in the cytosol. phosphatidylglycerol phosphate phosphatase (n-C14:0) (EC 3.1.3.27), encoded by (WP_005482983.1 or VPPCV08_RS0123450) or VPPCV08_RS0106410.
- 2 Phosphatidylglycerol (ditetradecanoyl, n-C14:0) <=> cardiolipin (tetratetradecanoyl, n-C14:0) + Glycerol in the cytosol. myristoyl-cardiolipin synthase (EC 2.7.8.-), encoded by VPPCV08_RS0117650 or VPPCV08_RS0102225 or WP_024103818.1.
- 2 Phosphatidylglycerol (dihexadecanoyl, n-C16:0) <=> cardiolipin (tetrahexadecanoyl, n-C16:0) + Glycerol in the cytosol. palmitoyl-cardiolipin synthase (EC 2.7.8.-), encoded by VPPCV08_RS0117650 or VPPCV08_RS0102225 or WP_024103818.1.
- 2 Phosphatidylglycerol (dioctadecanoyl, n-C18:0) <=> cardiolipin (tetraoctadecanoyl, n-C18:0) + Glycerol in the cytosol. stearoyl-cardiolipin synthase (EC 2.7.8.-), encoded by VPPCV08_RS0102225 or VPPCV08_RS0117650 or WP_024103818.1.
- 2 Phosphatidylglycerol (12-methyl-tetradecanoyl, anteiso-C15) <=> cardiolipin (12-methyl-tetradecanoyl, anteiso-C15) + Glycerol in the cytosol. anteisopentadecanoyl-cardiolipin synthase (EC 2.7.8.-), encoded by VPPCV08_RS0117650 or VPPCV08_RS0102225 or WP_024103818.1.
- 2 Phosphatidylglycerol (14-methyl-hexadecanoyl, anteiso-C17) <=> cardiolipin (14-methyl-hexadecanoyl, anteiso-C17) + Glycerol in the cytosol. anteisoheptadecanoyl-cardiolipin synthase (EC 2.7.8.-), encoded by WP_024103818.1 or VPPCV08_RS0117650 or VPPCV08_RS0102225.
- 2 Phosphatidylglycerol (12-methyltridecanoyl, iso-C14) <=> cardiolipin (12-methyl-tridecanoyl, iso-C14) + Glycerol in the cytosol. isotetradecanoyl-cardiolipin synthase (EC 2.7.8.-), encoded by VPPCV08_RS0117650 or VPPCV08_RS0102225 or WP_024103818.1.
- 2 Phosphatidylglycerol (13-methyltetradecanoyl, iso-C15) <=> cardiolipin (13-methyl-tetradecanoyl, iso-C15) + Glycerol in the cytosol. isopentadecanoyl-cardiolipin synthase (EC 2.7.8.-), encoded by VPPCV08_RS0102225 or VPPCV08_RS0117650 or WP_024103818.1.
- 2 Phosphatidylglycerol (14-methylpentadecanoyl, iso-C16) <=> cardiolipin (14-methyl-pentadecanoyl, iso-C16) + Glycerol in the cytosol. isohexadecanoyl-cardiolipin synthase (EC 2.7.8.-), encoded by WP_024103818.1 or VPPCV08_RS0102225 or VPPCV08_RS0117650.
- 2 Phosphatidylglycerol (15-methyl-hexadecanoyl, iso-C17) <=> cardiolipin (15-methyl-hexadecanoyl, iso-C17) + Glycerol in the cytosol. isoheptadecanoyl-cardiolipin synthase (EC 2.7.8.-), encoded by WP_024103818.1 or VPPCV08_RS0102225 or VPPCV08_RS0117650.
- Glycerol + Nicotinamide adenine dinucleotide => glycerone + proton + Nicotinamide adenine dinucleotide - reduced in the cytosol. Glycerol dehydrogenase (EC 1.1.1.6), encoded by (WP_005379703.1 or VPPCV08_RS0112320) or (VPPCV08_RS0112320 or WP_005379703.1).
- ATP + Glycerol => ADP + Glycerol 3-phosphate + proton in the cytosol. Glycerol Kinase (EC 2.7.1.30), encoded by WP_005456578.1 or WP_023584394.1 or VPPCV08_RS0103710.
- Dodecanoyl-ACP (n-C12:0ACP) + Glycerol 3-phosphate => 1-acyl-sn-glycerol 3-phosphate(2-) + acyl carrier protein in the cytosol. glycerol-3-phosphate acyltransferase (C12:0) (EC 2.3.1.15), encoded by VPPCV08_RS0102630 or (VPPCV08_RS0115315 and unknown gene).
- 1-acyl-sn-glycerol 3-phosphate(2-) + Dodecanoyl-ACP (n-C12:0ACP) => acyl carrier protein + 1,2-didodecanoyl-sn-glycerol 3-phosphate in the cytosol. 1-tetradecanoyl-sn-glycerol 3-phosphate O-acyltransferase (n-C12:0) (EC 2.3.1.51), encoded by WP_020840295.1 or WP_023584157.1 or WP_005455109.1 or VPPCV08_RS0119320 or VPPCV08_RS0104635 or VPPCV08_RS0118530.
- CTP + proton + 1,2-didodecanoyl-sn-glycerol 3-phosphate => CDP-1,2-didodecanoylglycerol + Diphosphate in the cytosol. CDP-diacylglycerol synthetase (n-C12:0) (EC 2.7.7.41), encoded by VPPCV08_RS0104065.
- CDP-1,2-didodecanoylglycerol + Glycerol 3-phosphate => CMP + proton + Phosphatidylglycerophosphate (didodecanoyl, n-C12:0) in the cytosol. Phosphatidylglycerol synthase (n-C12:0) (EC 2.7.8.5), encoded by VPPCV08_RS0115855 or WP_005494716.1.
- Water + Phosphatidylglycerophosphate (didodecanoyl, n-C12:0) => Phosphatidylglycerol (didodecanoyl, n-C12:0) + hydrogenphosphate in the cytosol. phosphatidylglycerol phosphate phosphatase (n-C14:0) (EC 3.1.3.27), encoded by (WP_005482983.1 or VPPCV08_RS0123450) or VPPCV08_RS0106410.
- CDP-1,2-didodecanoylglycerol + L-serine => CMP + proton + phosphatidylserine (didodecanoyl, n-C12:0) in the cytosol. Phosphatidylserine syntase (n-C12:0) (EC 2.7.8.8), encoded by VPPCV08_RS0121350.
- proton + phosphatidylserine (didodecanoyl, n-C12:0) => Carbon dioxide + phosphatidylethanolamine (didodecanoyl, n-C12:0) in the cytosol. Phosphatidylserine decarboxylase (n-C12:0) (EC 4.1.1.65), encoded by VPPCV08_RS0101230.
- 1-acyl-sn-glycerol 3-phosphate(2-) + Water => laurate + Glycerol 3-phosphate + proton in the cytosol. Lysophospholipase L1 (2-acylglycerophosphotidate, n-C12:0) (EC 3.1.1.5), encoded by VPPCV08_RS0102500 or WP_005459120.1.
- Glycerol 3-phosphate + Myristoyl-ACP (n-C14:0ACP) => 1-tetradecanoyl-sn-glycerol 3-phosphate + acyl carrier protein in the cytosol. glycerol-3-phosphate acyltransferase (C14:0) (EC 2.3.1.15), encoded by VPPCV08_RS0102630 or (unknown gene and VPPCV08_RS0115315).
- 1-tetradecanoyl-sn-glycerol 3-phosphate + Myristoyl-ACP (n-C14:0ACP) => acyl carrier protein + 1,2-ditetradecanoyl-sn-glycerol 3-phosphate in the cytosol. 1-tetradecanoyl-sn-glycerol 3-phosphate O-acyltransferase (n-C14:0) (EC 2.3.1.51), encoded by WP_023584157.1 or VPPCV08_RS0119320 or WP_005455109.1 or VPPCV08_RS0104635 or WP_020840295.1 or VPPCV08_RS0118530.
- 1-tetradecanoyl-sn-glycerol 3-phosphate + Water => Glycerol 3-phosphate + proton + tetradecanoate (n-C14:0) in the cytosol. Lysophospholipase L1 (2-acylglycerophosphotidate, n-C14:0) (EC 3.1.1.5), encoded by WP_005459120.1 or VPPCV08_RS0102500.
- Glycerol 3-phosphate + cis-tetradec-7-enoyl-[acyl-carrier protein] (n-C14:1) => 1-tetradec-7-enoyl-sn-glycerol 3-phosphate + acyl carrier protein in the cytosol. glycerol-3-phosphate acyltransferase (C14:1) (EC 2.3.1.15), encoded by VPPCV08_RS0102630 or (VPPCV08_RS0115315 and unknown gene).
- 1-tetradec-7-enoyl-sn-glycerol 3-phosphate + cis-tetradec-7-enoyl-[acyl-carrier protein] (n-C14:1) => acyl carrier protein + 1,2-ditetradec-7-enoyl-sn-glycerol 3-phosphate in the cytosol. 1-tetradec-7-enoyl-sn-glycerol 3-phosphate O-acyltransferase (n-C14:1) (EC 2.3.1.51), encoded by VPPCV08_RS0118530 or WP_020840295.1 or WP_023584157.1 or WP_005455109.1 or VPPCV08_RS0119320 or VPPCV08_RS0104635.
- CTP + proton + 1,2-ditetradec-7-enoyl-sn-glycerol 3-phosphate => CDP-1,2-ditetradec-7-enoylglycerol + Diphosphate in the cytosol. CDP-diacylglycerol synthetase (n-C14:1) (EC 2.7.7.41), encoded by VPPCV08_RS0104065.
- CDP-1,2-ditetradec-7-enoylglycerol + Glycerol 3-phosphate => CMP + proton + Phosphatidylglycerophosphate (ditetradec-7-enoyl, n-C14:1) in the cytosol. Phosphatidylglycerol synthase (n-C14:1) (EC 2.7.8.5), encoded by VPPCV08_RS0115855 or WP_005494716.1.
- Water + Phosphatidylglycerophosphate (ditetradec-7-enoyl, n-C14:1) => Phosphatidylglycerol (ditetradec-7-enoyl, n-C14:1) + hydrogenphosphate in the cytosol. phosphatidylglycerol phosphate phosphatase (n-C14:1) (EC 3.1.3.27), encoded by (VPPCV08_RS0123450 or WP_005482983.1) or VPPCV08_RS0106410.
- CDP-1,2-ditetradec-7-enoylglycerol + L-serine => CMP + proton + phosphatidylserine (ditetradec-7-enoyl, n-C14:1) in the cytosol. Phosphatidylserine syntase (n-C14:1) (EC 2.7.8.8), encoded by VPPCV08_RS0121350.
- proton + phosphatidylserine (ditetradec-7-enoyl, n-C14:1) => Carbon dioxide + phosphatidylethanolamine (ditetradec-7-enoyl, n-C14:1) in the cytosol. Phosphatidylserine decarboxylase (n-C14:1) (EC 4.1.1.65), encoded by VPPCV08_RS0101230.
- 1-tetradec-7-enoyl-sn-glycerol 3-phosphate + Water => Glycerol 3-phosphate + proton + tetradecenoate (n-C14:1) in the cytosol. Lysophospholipase L1 (2-acylglycerophosphotidate, n-C14:1) (EC 3.1.1.5), encoded by VPPCV08_RS0102500 or WP_005459120.1.
- Glycerol 3-phosphate + Palmitoyl-ACP (n-C16:0ACP) => 1-hexadecanoyl-sn-glycerol 3-phosphate + acyl carrier protein in the cytosol. glycerol-3-phosphate acyltransferase (C16:0) (EC 2.3.1.15), encoded by VPPCV08_RS0102630 or (unknown gene and VPPCV08_RS0115315).
- 1-hexadecanoyl-sn-glycerol 3-phosphate + Palmitoyl-CoA (n-C16:0CoA) => Coenzyme A + 1,2-dihexadecanoyl-sn-glycerol 3-phosphate in the cytosol. palmitoyl-1-acylglycerol-3-phosphate O-acyltransferase (EC 2.3.1.51), encoded by WP_020840295.1 or WP_023584157.1 or VPPCV08_RS0119320 or WP_005455109.1 or VPPCV08_RS0104635 or VPPCV08_RS0118530.
- CTP + proton + 1,2-dihexadecanoyl-sn-glycerol 3-phosphate => CDP-1,2-dihexadecanoylglycerol + Diphosphate in the cytosol. CDP-diacylglycerol synthetase (n-C16:0) (EC 2.7.7.41), encoded by VPPCV08_RS0104065.
- CDP-1,2-dihexadecanoylglycerol + Glycerol 3-phosphate => CMP + proton + Phosphatidylglycerophosphate (dihexadecanoyl, n-C16:0) in the cytosol. Phosphatidylglycerol synthase (n-C16:0) (EC 2.7.8.5), encoded by VPPCV08_RS0115855 or WP_005494716.1.
- Water + Phosphatidylglycerophosphate (dihexadecanoyl, n-C16:0) => Phosphatidylglycerol (dihexadecanoyl, n-C16:0) + hydrogenphosphate in the cytosol. phosphatidylglycerol phosphate phosphatase (n-C16:0) (EC 3.1.3.27), encoded by (VPPCV08_RS0123450 or WP_005482983.1) or VPPCV08_RS0106410.
- CDP-1,2-dihexadecanoylglycerol + L-serine => CMP + proton + phosphatidylserine (dihexadecanoyl, n-C16:0) in the cytosol. Phosphatidylserine syntase (n-C16:0) (EC 2.7.8.8), encoded by VPPCV08_RS0121350.
- proton + phosphatidylserine (dihexadecanoyl, n-C16:0) => Carbon dioxide + phosphatidylethanolamine (dihexadecanoyl, n-C16:0) in the cytosol. Phosphatidylserine decarboxylase (n-C16:0) (EC 4.1.1.65), encoded by VPPCV08_RS0101230.
- 1-hexadecanoyl-sn-glycerol 3-phosphate + Palmitoyl-ACP (n-C16:0ACP) => acyl carrier protein + 1,2-dihexadecanoyl-sn-glycerol 3-phosphate in the cytosol. 1-hexadecanoyl-sn-glycerol 3-phosphate O-acyltransferase (n-C16:0) (EC 2.3.1.51), encoded by WP_005455109.1 or VPPCV08_RS0104635 or VPPCV08_RS0119320 or WP_023584157.1 or WP_020840295.1 or VPPCV08_RS0118530.
- 1-hexadecanoyl-sn-glycerol 3-phosphate + Water => Glycerol 3-phosphate + proton + Hexadecanoate (n-C16:0) in the cytosol. Lysophospholipase L1 (2-acylglycerophosphotidate, n-C16:0) (EC 3.1.1.5), encoded by VPPCV08_RS0102500 or WP_005459120.1.
- Glycerol 3-phosphate + cis-hexadec-9-enoyl-[acyl-carrier protein] (n-C16:1) => 1-hexadec-9-enoyl-sn-glycerol 3-phosphate + acyl carrier protein in the cytosol. glycerol-3-phosphate acyltransferase (C16:1) (EC 2.3.1.15), encoded by VPPCV08_RS0102630 or (VPPCV08_RS0115315 and unknown gene).
- 1-hexadec-9-enoyl-sn-glycerol 3-phosphate + cis-hexadec-9-enoyl-[acyl-carrier protein] (n-C16:1) => acyl carrier protein + 1,2-dihexadec-9-enoyl-sn-glycerol 3-phosphate in the cytosol. 1-hexadec-7-enoyl-sn-glycerol 3-phosphate O-acyltransferase (n-C16:1) (EC 2.3.1.51), encoded by VPPCV08_RS0118530 or WP_005455109.1 or VPPCV08_RS0104635 or VPPCV08_RS0119320 or WP_023584157.1 or WP_020840295.1.
- CTP + proton + 1,2-dihexadec-9-enoyl-sn-glycerol 3-phosphate => CDP-1,2-dihexadec-9-enoylglycerol + Diphosphate in the cytosol. CDP-diacylglycerol synthetase (n-C16:1) (EC 2.7.7.41), encoded by VPPCV08_RS0104065.
- CDP-1,2-dihexadec-9-enoylglycerol + Glycerol 3-phosphate => CMP + proton + Phosphatidylglycerophosphate (dihexadec-9-enoyl, n-C16:1) in the cytosol. Phosphatidylglycerol synthase (n-C16:1) (EC 2.7.8.5), encoded by VPPCV08_RS0115855 or WP_005494716.1.
- Water + Phosphatidylglycerophosphate (dihexadec-9-enoyl, n-C16:1) => Phosphatidylglycerol (dihexadec-9-enoyl, n-C16:1) + hydrogenphosphate in the cytosol. phosphatidylglycerol phosphate phosphatase (n-C16:1) (EC 3.1.3.27), encoded by (VPPCV08_RS0123450 or WP_005482983.1) or VPPCV08_RS0106410.
- CDP-1,2-dihexadec-9-enoylglycerol + L-serine => CMP + proton + phosphatidylserine (dihexadec-9-enoyl, n-C16:1) in the cytosol. Phosphatidylserine syntase (n-C16:1) (EC 2.7.8.8), encoded by VPPCV08_RS0121350.
- proton + phosphatidylserine (dihexadec-9-enoyl, n-C16:1) => Carbon dioxide + phosphatidylethanolamine (dihexadec-9enoyl, n-C16:1) in the cytosol. Phosphatidylserine decarboxylase (n-C16:1) (EC 4.1.1.65), encoded by VPPCV08_RS0101230.
- 1-hexadec-9-enoyl-sn-glycerol 3-phosphate + Water => Glycerol 3-phosphate + proton + Hexadecenoate (n-C16:1) in the cytosol. Lysophospholipase L1 (2-acylglycerophosphotidate, n-C16:1) (EC 3.1.1.5), encoded by VPPCV08_RS0102500 or WP_005459120.1.
- Glycerol 3-phosphate + Octadecanoyl-ACP (n-C18:0ACP) => 1-octadecanoyl-sn-glycerol 3-phosphate + acyl carrier protein in the cytosol. glycerol-3-phosphate acyltransferase (C18:0) (EC 2.3.1.15), encoded by VPPCV08_RS0102630 or (unknown gene and VPPCV08_RS0115315).
- 1-octadecanoyl-sn-glycerol 3-phosphate + Stearoyl-CoA (n-C18:0CoA) => Coenzyme A + 1,2-dioctadecanoyl-sn-glycerol 3-phosphate in the cytosol. stearoyl-1-acylglycerol-3-phosphate O-acyltransferase (EC 2.3.1.51), encoded by VPPCV08_RS0118530 or WP_023584157.1 or WP_005455109.1 or VPPCV08_RS0119320 or VPPCV08_RS0104635 or WP_020840295.1.
- CTP + proton + 1,2-dioctadecanoyl-sn-glycerol 3-phosphate => CDP-1,2-dioctadecanoylglycerol + Diphosphate in the cytosol. CDP-diacylglycerol synthetase (n-C18:0) (EC 2.7.7.41), encoded by VPPCV08_RS0104065.
- CDP-1,2-dioctadecanoylglycerol + Glycerol 3-phosphate => CMP + proton + Phosphatidylglycerophosphate (dioctadecanoyl, n-C18:0) in the cytosol. Phosphatidylglycerol synthase (n-C18:0) (EC 2.7.8.5), encoded by WP_005494716.1 or VPPCV08_RS0115855.
- Water + Phosphatidylglycerophosphate (dioctadecanoyl, n-C18:0) => Phosphatidylglycerol (dioctadecanoyl, n-C18:0) + hydrogenphosphate in the cytosol. phosphatidylglycerol phosphate phosphatase (n-C18:0) (EC 3.1.3.27), encoded by (VPPCV08_RS0123450 or WP_005482983.1) or VPPCV08_RS0106410.
- CDP-1,2-dioctadecanoylglycerol + L-serine => CMP + proton + phosphatidylserine (dioctadecanoyl, n-C18:0) in the cytosol. Phosphatidylserine syntase (n-C18:0) (EC 2.7.8.8), encoded by VPPCV08_RS0121350.
- proton + phosphatidylserine (dioctadecanoyl, n-C18:0) => Carbon dioxide + phosphatidylethanolamine (dioctadecanoyl, n-C18:0) in the cytosol. Phosphatidylserine decarboxylase (n-C18:0) (EC 4.1.1.65), encoded by VPPCV08_RS0101230.
- 1-octadecanoyl-sn-glycerol 3-phosphate + Octadecanoyl-ACP (n-C18:0ACP) => acyl carrier protein + 1,2-dioctadecanoyl-sn-glycerol 3-phosphate in the cytosol. 1-octadecanoyl-sn-glycerol 3-phosphate O-acyltransferase (n-C18:0) (EC 2.3.1.51), encoded by WP_023584157.1 or WP_005455109.1 or VPPCV08_RS0119320 or VPPCV08_RS0104635 or WP_020840295.1 or VPPCV08_RS0118530.
- 1-octadecanoyl-sn-glycerol 3-phosphate + Water => Glycerol 3-phosphate + proton + octadecanoate (n-C18:0) in the cytosol. Lysophospholipase L1 (2-acylglycerophosphotidate, n-C18:0) (EC 3.1.1.5), encoded by WP_005459120.1 or VPPCV08_RS0102500.
- Glycerol 3-phosphate + cis-octadec-11-enoyl-[acyl-carrier protein] (n-C18:1) => 1-octadec-11-enoyl-sn-glycerol 3-phosphate + acyl carrier protein in the cytosol. glycerol-3-phosphate acyltransferase (C18:1) (EC 2.3.1.15), encoded by VPPCV08_RS0102630 or (VPPCV08_RS0115315 and unknown gene).
- 1-octadec-11-enoyl-sn-glycerol 3-phosphate + cis-octadec-11-enoyl-[acyl-carrier protein] (n-C18:1) => acyl carrier protein + 1,2-dioctadec-11-enoyl-sn-glycerol 3-phosphate in the cytosol. 1-octadec-7-enoyl-sn-glycerol 3-phosphate O-acyltransferase (n-C18:1) (EC 2.3.1.51), encoded by VPPCV08_RS0118530 or WP_020840295.1 or WP_005455109.1 or VPPCV08_RS0104635 or VPPCV08_RS0119320 or WP_023584157.1.
- CTP + proton + 1,2-dioctadec-11-enoyl-sn-glycerol 3-phosphate => CDP-1,2-dioctadec-11-enoylglycerol + Diphosphate in the cytosol. CDP-diacylglycerol synthetase (n-C18:1) (EC 2.7.7.41), encoded by VPPCV08_RS0104065.
- CDP-1,2-dioctadec-11-enoylglycerol + Glycerol 3-phosphate => CMP + proton + Phosphatidylglycerophosphate (dioctadec-11-enoyl, n-C18:1) in the cytosol. Phosphatidylglycerol synthase (n-C18:1) (EC 2.7.8.5), encoded by WP_005494716.1 or VPPCV08_RS0115855.
- Water + Phosphatidylglycerophosphate (dioctadec-11-enoyl, n-C18:1) => Phosphatidylglycerol (dioctadec-11-enoyl, n-C18:1) + hydrogenphosphate in the cytosol. phosphatidylglycerol phosphate phosphatase (n-C18:1) (EC 3.1.3.27), encoded by (VPPCV08_RS0123450 or WP_005482983.1) or VPPCV08_RS0106410.
- CDP-1,2-dioctadec-11-enoylglycerol + L-serine => CMP + proton + phosphatidylserine (dioctadec-11-enoyl, n-C18:1) in the cytosol. Phosphatidylserine syntase (n-C18:1) (EC 2.7.8.8), encoded by VPPCV08_RS0121350.
- proton + phosphatidylserine (dioctadec-11-enoyl, n-C18:1) => Carbon dioxide + phosphatidylethanolamine (dioctadec-11-enoyl, n-C18:1) in the cytosol. Phosphatidylserine decarboxylase (n-C18:1) (EC 4.1.1.65), encoded by VPPCV08_RS0101230.
- 1-octadec-11-enoyl-sn-glycerol 3-phosphate + Water => Glycerol 3-phosphate + proton + octadecenoate (n-C18:1) in the cytosol. Lysophospholipase L1 (2-acylglycerophosphotidate, n-C18:1) (EC 3.1.1.5), encoded by VPPCV08_RS0102500 or WP_005459120.1.
- fa4coa,Anteiso-C15:0 CoA Anteisopentadecanoyl-CoA + Glycerol 3-phosphate + proton => 1-anteisopentadecanoyl-sn-glycerol 3-phosphate (12-methyl-tetradecanoyl, anteiso-C15) + Coenzyme A in the cytosol. anteisopentadecanoyl-glycerol-3-phosphate O-acyltransferase (EC 2.3.1.15), encoded by VPPCV08_RS0102630 or (unknown gene and VPPCV08_RS0115315).
- 1-anteisopentadecanoyl-sn-glycerol 3-phosphate (12-methyl-tetradecanoyl, anteiso-C15) + fa4coa,Anteiso-C15:0 CoA Anteisopentadecanoyl-CoA => Coenzyme A + proton + 1,2-dianteisopentadecanoyl-sn-glycerol 3-phosphate (12-methyl-tetradecanoyl, anteiso-C15) in the cytosol. anteisopentadecanoyl-1-acylglycerol-3-phosphate O-acyltransferase (EC 2.3.1.51), encoded by VPPCV08_RS0118530 or WP_020840295.1 or VPPCV08_RS0119320 or WP_005455109.1 or VPPCV08_RS0104635 or WP_023584157.1.
- CTP + proton + 1,2-dianteisopentadecanoyl-sn-glycerol 3-phosphate (12-methyl-tetradecanoyl, anteiso-C15) => CDP-1,2-dianteisopentadecanoylglycerol (12-methyl-tetradecanoyl, anteiso-C15) + Diphosphate in the cytosol. anteisopentadecanoyl-phosphatidate cytidylyltransferase (EC 2.7.7.41), encoded by VPPCV08_RS0104065.
- CDP-1,2-dianteisopentadecanoylglycerol (12-methyl-tetradecanoyl, anteiso-C15) + Glycerol 3-phosphate => CMP + proton + Phosphatidylglycerophosphate (12-methyl-tetradecanoyl, anteiso-C15) in the cytosol. anteisopentadecanoyl-CDPdiacylglycerolsn-glycerol-3-phosphate 3-phosphatidyltransferase (EC 2.7.8.5), encoded by VPPCV08_RS0115855 or WP_005494716.1.
- Water + Phosphatidylglycerophosphate (12-methyl-tetradecanoyl, anteiso-C15) => Phosphatidylglycerol (12-methyl-tetradecanoyl, anteiso-C15) + hydrogenphosphate in the cytosol. anteisopentadecanoyl-Phosphatidylglycerophosphate phosphohydrolase (EC 3.1.3.27), encoded by (VPPCV08_RS0123450 or WP_005482983.1) or VPPCV08_RS0106410.
- CDP-1,2-dianteisopentadecanoylglycerol (12-methyl-tetradecanoyl, anteiso-C15) + L-serine => CMP + proton + Phosphatidylserine (12-methyl-tetradecanoyl, anteiso-C15) in the cytosol. anteisopentadecanoyl-CDPdiacylglycerol-serine O-phosphatidyltransferase (EC 2.7.8.8), encoded by VPPCV08_RS0121350.
- proton + Phosphatidylserine (12-methyl-tetradecanoyl, anteiso-C15) => Carbon dioxide + Phosphatidylethanolamine (12-methyl-tetradecanoyl, anteiso-C15) in the cytosol. anteisopentadecanoyl-phosphatidylserine decarboxylase (EC 4.1.1.65), encoded by VPPCV08_RS0101230.
- fa12coa,Anteiso-C17:0 CoA Anteisoheptadecanoyl-CoA + Glycerol 3-phosphate => 1-anteisoheptadecanoyl-sn-glycerol 3-phosphate (14-methyl-hexadecanoyl, anteiso-C17) + Coenzyme A in the cytosol. anteisoheptadecanoyl-glycerol-3-phosphate O-acyltransferase (EC 2.3.1.15), encoded by VPPCV08_RS0102630 or (VPPCV08_RS0115315 and unknown gene).
- 1-anteisoheptadecanoyl-sn-glycerol 3-phosphate (14-methyl-hexadecanoyl, anteiso-C17) + fa12coa,Anteiso-C17:0 CoA Anteisoheptadecanoyl-CoA => Coenzyme A + 1,2-dianteisoheptadecanoyl-sn-glycerol 3-phosphate (14-methyl-hexadecanoyl, anteiso-C17) in the cytosol. anteisoheptadecanoyl-1-acylglycerol-3-phosphate O-acyltransferase (EC 2.3.1.51), encoded by VPPCV08_RS0118530 or WP_005455109.1 or VPPCV08_RS0119320 or VPPCV08_RS0104635 or WP_023584157.1 or WP_020840295.1.
- CTP + proton + 1,2-dianteisoheptadecanoyl-sn-glycerol 3-phosphate (14-methyl-hexadecanoyl, anteiso-C17) => CDP-1,2-dianteisoheptadecanoylglycerol (14-methyl-hexadecanoyl, anteiso-C17) + Diphosphate in the cytosol. anteisoheptadecanoyl-phosphatidate cytidylyltransferase (EC 2.7.7.41), encoded by VPPCV08_RS0104065.
- CDP-1,2-dianteisoheptadecanoylglycerol (14-methyl-hexadecanoyl, anteiso-C17) + Glycerol 3-phosphate => CMP + proton + Phosphatidylglycerophosphate (14-methyl-hexadecanoyl, anteiso-C17) in the cytosol. anteisoheptadecanoyl-CDPdiacylglycerolsn-glycerol-3-phosphate 3-phosphatidyltransferase (EC 2.7.8.5), encoded by WP_005494716.1 or VPPCV08_RS0115855.
- Water + Phosphatidylglycerophosphate (14-methyl-hexadecanoyl, anteiso-C17) => Phosphatidylglycerol (14-methyl-hexadecanoyl, anteiso-C17) + hydrogenphosphate in the cytosol. anteisoheptadecanoyl-Phosphatidylglycerophosphate phosphohydrolase (EC 3.1.3.27), encoded by (WP_005482983.1 or VPPCV08_RS0123450) or VPPCV08_RS0106410.
- CDP-1,2-dianteisoheptadecanoylglycerol (14-methyl-hexadecanoyl, anteiso-C17) + L-serine => CMP + proton + Phosphatidylserine (14-methyl-hexadecanoyl, anteiso-C17) in the cytosol. anteisoheptadecanoyl-CDPdiacylglycerol-serine O-phosphatidyltransferase (EC 2.7.8.8), encoded by VPPCV08_RS0121350.
- proton + Phosphatidylserine (14-methyl-hexadecanoyl, anteiso-C17) => Carbon dioxide + Phosphatidylethanolamine (14-methyl-hexadecanoyl, anteiso-C17) in the cytosol. anteisoheptadecanoyl-phosphatidylserine decarboxylase (EC 4.1.1.65), encoded by VPPCV08_RS0101230.
- Glycerol 3-phosphate + proton + fa1coa,Iso-C14:0 CoA Isotetradecanoyl-CoA => 1-isotetradecanoyl-sn-glycerol 3-phosphate (12-methyl-tridecanoyl, iso-C14) + Coenzyme A in the cytosol. isotetradecanoyl-glycerol-3-phosphate O-acyltransferase (EC 2.3.1.15), encoded by VPPCV08_RS0102630 or (unknown gene and VPPCV08_RS0115315).
- 1-isotetradecanoyl-sn-glycerol 3-phosphate (12-methyl-tridecanoyl, iso-C14) + fa1coa,Iso-C14:0 CoA Isotetradecanoyl-CoA => Coenzyme A + proton + 1,2-diisotetradecanoyl-sn-glycerol 3-phosphate (12-methyl-tridecanoyl, iso-C14) in the cytosol. isotetradecanoyl-1-acylglycerol-3-phosphate O-acyltransferase (EC 2.3.1.51), encoded by WP_020840295.1 or WP_023584157.1 or VPPCV08_RS0104635 or WP_005455109.1 or VPPCV08_RS0119320 or VPPCV08_RS0118530.